Organism: Candidatus Contendobacter odensis Run_B_J11. Proteins placed by automatic annotation (unreviewed entries).

Member: phosphatidylglycerol--prolipoprotein diacylglyceryl transferase (EC 2.5.1.145). Genes: lgt (BN874_120009, A0A7U7J2D2)
  L-cysteinyl-[prolipoprotein] + a 1,2-diacyl-sn-glycero-3-phospho-(1'-sn-glycerol) = an S-1,2-diacyl-sn-glyceryl-L-cysteinyl-[prolipoprotein] + sn-glycerol 1-phosphate + H(+) [RHEA:56712]

Pathway: lipoprotein biosynthesis (diacylglyceryl transfer) (protein modification) in Candidatus Contendobacter odensis Run_B_J11.
